beta-Alanine metabolism - Moritella marina
KEGG pathway mmaa00410
Organism: Moritella marina (Prokaryotes > Bacteria > other Gammaproteobacteria > Moritella)
Projected from a reference pathway through KEGG orthologs, so not all of it need apply to this organism.
Only part of this genome's gene assignments is listed here.
Class: Metabolism > Metabolism of other amino acids

## Reactions
- Propenoyl-CoA <=> 3-Hydroxypropionyl-CoA. 3-Hydroxypropionyl-CoA <=> Propenoyl-CoA + H2O (R03045, EC 4.2.1.17). Catalysed by 3-hydroxyacyl-CoA dehydrogenase / enoyl-CoA hydratase / 3-hydroxybutyryl-CoA epimerase: FR932_06055, fadJ (FR932_11135); 3-hydroxyacyl-CoA dehydrogenase / enoyl-CoA hydratase / 3-hydroxybutyryl-CoA epimerase / enoyl-CoA isomerase: fadB (FR932_17975).
- beta-Alanine => Pantothenate. ATP + (R)-Pantoate + beta-Alanine <=> AMP + Diphosphate + Pantothenate (R02473, EC 6.3.2.1). Catalysed by pantoate--beta-alanine ligase: panC (FR932_00720).
- L-Aspartate => beta-Alanine. L-Aspartate <=> beta-Alanine + CO2 (R00489, EC 4.1.1.11). Catalysed by aspartate 1-decarboxylase: panD (FR932_00715).
